Agreia_sp__Leaf335_SEED_model (roschlec/phdproject): Terpenoid backbone biosynthesis
Organism: Agreia sp. Leaf335
14 reactions and 10 genes.
The model file names no subsystems; reactions are grouped by the subsystem or pathway that their identifiers have in BiGG, VMH, KEGG or MetaCyc, so a group may be only a fragment of its pathway.

reaction | equation | compartment | EC | gene rule | PMID
dimethyallyl diphosphate:NADP+ oxidoreductase | NADPH + H+ + 1-Hydroxy-2-methyl-2-butenyl 4-diphosphate → H2O + NADP + DMAPP | cytosol_0 | 1.17.1.2 | fig|1736340.4.peg.1818 | -
Isopentenyl-diphosphate delta3-delta2-isomerase | Isopentenyldiphosphate ⇌ DMAPP | cytosol_0 | 5.3.3.2 | fig|1736340.4.peg.2341 | -
Dimethylallyl-diphosphate:isopentenyl-diphosphate | Isopentenyldiphosphate + DMAPP → PPi + H+ + Geranyldiphosphate | cytosol_0 | 2.5.1.1 | fig|1736340.4.peg.2342 and fig|1736340.4.peg.2342 and fig|1736340.4.peg.2342 and fig|1736340.4.peg.2342 | -
Geranyl-diphosphate:isopentenyl-diphosphate geranyltrans-transferase | Isopentenyldiphosphate + Geranyldiphosphate → PPi + H+ + Farnesyldiphosphate | cytosol_0 | 2.5.1.10 | (fig|1736340.4.peg.2342 and fig|1736340.4.peg.2342 and fig|1736340.4.peg.2342 and fig|1736340.4.peg.2342) or fig|1736340.4.peg.2342 | -
trans trans Farnesyl diphosphate isopentenyl diphosphate farnesyltranstransferase | Isopentenyldiphosphate + Farnesyldiphosphate → PPi + H+ + Geranylgeranyl diphosphate | cytosol_0 | 2.5.1.29 | fig|1736340.4.peg.2342 or fig|1736340.4.peg.2342 or fig|1736340.4.peg.2343 | -
Undecaprenyl diphosphate synthase | 8 Isopentenyldiphosphate + Farnesyldiphosphate ⇌ 8 PPi + 8 H+ + Bactoprenyl diphosphate | cytosol_0 | 2.5.1.31 | fig|1736340.4.peg.1826 | -
1-Deoxy-D-xylulose-5-phosphate isomeroreductase | NADP + 2-C-methyl-D-erythritol4-phosphate ⇌ NADPH + H+ + 1-deoxy-D-xylulose5-phosphate | cytosol_0 | 1.1.1.267 | fig|1736340.4.peg.1577 | -
1-hydroxy-2-methyl-2-(E)-butenyl 4-diphosphate reductase (dmpp) | NADH + H+ + 1-Hydroxy-2-methyl-2-butenyl 4-diphosphate → H2O + NAD + DMAPP | cytosol_0 | 1.17.1.2 | fig|1736340.4.peg.1818 | -
ATP:(R)-mevalonate 5-phosphotransferase | ATP + Mevalonic acid ⇌ ADP + H+ + 5-phosphomevalonate | cytosol_0 | 2.7.1.36 | fig|1736340.4.peg.1882 or fig|1736340.4.peg.53 | -
isopentenyl diphosphate NAD oxidoreductase | NADH + H+ + 1-Hydroxy-2-methyl-2-butenyl 4-diphosphate → H2O + NAD + Isopentenyldiphosphate | cytosol_0 | 1.17.1.2 | fig|1736340.4.peg.1818 | -
CTP: 2-C-Methyl-D-erythritol 4-phosphate cytidylyltransferase | CTP + 2-C-methyl-D-erythritol4-phosphate ⇌ PPi + 4--cytidine5-diphospho-2-C-methyl-D-erythritol | cytosol_0 | 2.7.7.60 | fig|1736340.4.peg.2805 | -
ATP 4 Cytidine 5 diphospho 2 C methyl D erythritol 2 phosphotransferase | ATP + 4--cytidine5-diphospho-2-C-methyl-D-erythritol ⇌ ADP + H+ + 2-phospho-4--cytidine5-diphospho-2-C-methyl-D-erythritol | cytosol_0 | 2.7.1.148 | fig|1736340.4.peg.1973 | -
2 Phospho 4 cytidine 5 diphospho 2 C methyl D erythritol CMP lyase cyclizing | 2-phospho-4--cytidine5-diphospho-2-C-methyl-D-erythritol → 2-C-methyl-D-erythritol2-4-cyclodiphosphate + CMP | cytosol_0 | 4.6.1.12 | unknown gene | -
isopentenyl-diphosphate:NAD(P)+ oxidoreductase | NADPH + H+ + 1-Hydroxy-2-methyl-2-butenyl 4-diphosphate → H2O + NADP + Isopentenyldiphosphate | cytosol_0 | 1.17.1.2 | fig|1736340.4.peg.1818 | -